Glycolysis in Microdochium bolleyi

Class: Carbohydrate degradation. Proteins placed by automatic annotation (unreviewed entries).

Sub-pathway: D-glyceraldehyde 3-phosphate and glycerone phosphate from D-glucose
Step 1 of 4: hexokinase (EC 2.7.1.1). Genes: Micbo1qcDRAFT_158183 (A0A136JFT5)
  a D-hexose + ATP = a D-hexose 6-phosphate + ADP + H(+) [RHEA:22740]
  D-fructose + ATP = D-fructose 6-phosphate + ADP + H(+) [RHEA:16125]
Step 2 of 4: glucose-6-phosphate isomerase (EC 5.3.1.9). Genes: pgi (Micbo1qcDRAFT_140722, A0A136IMV9)
  alpha-D-glucose 6-phosphate = beta-D-fructose 6-phosphate [RHEA:11816]
Step 3 of 4: 6-phosphofructokinase (EC 2.7.1.11). Genes: Micbo1qcDRAFT_158551 (A0A136J9C9)
  beta-D-fructose 6-phosphate + ATP = beta-D-fructose 1,6-bisphosphate + ADP + H(+) [RHEA:16109]
Step 4 of 4: fructose-bisphosphate aldolase (EC 4.1.2.13). Genes: Micbo1qcDRAFT_122030 (A0A136IWY4), Micbo1qcDRAFT_161896 (A0A136J3W4), Micbo1qcDRAFT_156780 (A0A136JCV5), Micbo1qcDRAFT_217867 (A0A136JFZ5)
  beta-D-fructose 1,6-bisphosphate = D-glyceraldehyde 3-phosphate + dihydroxyacetone phosphate [RHEA:14729]

Sub-pathway: D-glyceraldehyde 3-phosphate from glycerone phosphate
Step 1 of 1: triose-phosphate isomerase (EC 5.3.1.1). Genes: Micbo1qcDRAFT_143260 (A0A136JCU7), Micbo1qcDRAFT_130477 (A0A136JKK6)
  D-glyceraldehyde 3-phosphate = dihydroxyacetone phosphate [RHEA:18585]

Sub-pathway: pyruvate from D-glyceraldehyde 3-phosphate
Step 1 of 5: glyceraldehyde-3-phosphate dehydrogenase (phosphorylating) (EC 1.2.1.12); glyceraldehyde-3-phosphate dehydrogenase (NAD(P)(+)) (phosphorylating) (EC 1.2.1.59). Genes: Micbo1qcDRAFT_2256 (A0A136JHP7)
  D-glyceraldehyde 3-phosphate + phosphate + NAD(+) = (2R)-3-phospho-glyceroyl phosphate + NADH + H(+) [RHEA:10300]
Step 3 of 5: phosphoglycerate mutase (2,3-diphosphoglycerate-dependent) (EC 5.4.2.11); phosphoglycerate mutase (2,3-diphosphoglycerate-independent) (EC 5.4.2.12). Genes: Micbo1qcDRAFT_164401 (A0A136J119)
  (2R)-2-phosphoglycerate = (2R)-3-phosphoglycerate [RHEA:15901]
Step 4 of 5: phosphopyruvate hydratase (EC 4.2.1.11). Genes: Micbo1qcDRAFT_157993 (A0A136JFE2)
  (2R)-2-phosphoglycerate = phosphoenolpyruvate + H2O [RHEA:10164]
Step 5 of 5: pyruvate kinase (EC 2.7.1.40). Genes: Micbo1qcDRAFT_236667 (A0A136IPU1)
  pyruvate + ATP = phosphoenolpyruvate + ADP + H(+) [RHEA:18157]

Not placed at a step:
Other members. Genes: Micbo1qcDRAFT_216193 (A0A136IQK7), Micbo1qcDRAFT_144768 (A0A136J9Q4), Micbo1qcDRAFT_157263 (A0A136JDW9), Micbo1qcDRAFT_191404 (A0A136JHV4)
